Organism: Musa acuminata
Source: MapMan bin assignment (PLAZA 5.0)

Genes assigned to this bin (1):
- Ma11_g15530

MapMan bin: RNA biosynthesis > RNA polymerase II-dependent transcription > transcription initiation > TFIIh basal transcription factor complex > core module > component RAD3/XPD
Identifier: 15.3.3.5.1.1
Parent bin: RNA biosynthesis > RNA polymerase II-dependent transcription > transcription initiation > TFIIh basal transcription factor complex > core module
